L-cysteine biosynthesis in Algoriphagus locisalis

Class: Amino-acid biosynthesis. Proteins placed by automatic annotation (unreviewed entries).

Sub-pathway: L-cysteine from L-serine
Step 2 of 2: cysteine synthase (EC 2.5.1.47). Genes: SAMN04489724_1523 (A0A1I6ZXA0)
  O-acetyl-L-serine + hydrogen sulfide = L-cysteine + acetate [RHEA:14829]
